Organism: Geothrix oryzae Red222, genome GCF_030295385.1 (Acidobacteriota); 7 of 16 orthologous groups of one pathway present.

- RpoA, DNA-directed RNA polymerase, alpha subunit/40 kD subunit (COG0202): QUD34_RS14030 (WP_286354334.1, 323 aa)
- RpoB, DNA-directed RNA polymerase, beta subunit/140 kD subunit (COG0085): QUD34_RS13295 (WP_286354196.1, 1464 aa)
- RpoC, DNA-directed RNA polymerase, beta' subunit/160 kD subunit (COG0086): QUD34_RS13290 (WP_286354195.1, 1407 aa)
- RpoD, DNA-directed RNA polymerase, sigma subunit (sigma70/sigma32) (COG0568): QUD34_RS07325 (WP_286355949.1, 574 aa), QUD34_RS14870 (WP_286354478.1, 288 aa)
- RpoE, DNA-directed RNA polymerase specialized sigma subunit, sigma24 family (COG1595): QUD34_RS00320 (WP_286354589.1, 198 aa), QUD34_RS02195 (WP_286354955.1, 171 aa), QUD34_RS05195 (WP_286355542.1, 209 aa), QUD34_RS11375 (WP_286353823.1, 207 aa), QUD34_RS11665 (WP_286353879.1, 196 aa), QUD34_RS13865 (WP_286354301.1, 178 aa)
- RpoN, DNA-directed RNA polymerase specialized sigma subunit, sigma54 homolog (COG1508): QUD34_RS09090 (WP_286353378.1, 522 aa)
- FliA, DNA-directed RNA polymerase specialized sigma subunit (COG1191): QUD34_RS03360 (WP_286355185.1, 318 aa)
Not found in this genome: RpoE (COG3343), RpoEps (COG5503), RpoF (COG1460), RpoZ (COG1758), RPB5 (COG2012), RPB7 (COG1095), RPB9 (COG1594), RPB11 (COG1761), RPC10 (COG1996)

Pathway or system: RNA polymerase.
